2-deoxy-D-ribose 1-phosphate degradation in Chiloscyllium punctatum

Class: Carbohydrate degradation. Proteins placed by automatic annotation (unreviewed entries).

Sub-pathway: D-glyceraldehyde 3-phosphate and acetaldehyde from 2-deoxy-alpha-D-ribose 1-phosphate
Step 2 of 2: deoxyribose-phosphate aldolase (EC 4.1.2.4). Genes: chiPu_0011762 (A0A401SSF7)
  2-deoxy-D-ribose 5-phosphate = D-glyceraldehyde 3-phosphate + acetaldehyde [RHEA:12821]
